Organism: Lutibacter oceani. Proteins placed by automatic annotation (unreviewed entries).

Sub-pathway: 2-oxobutanoate from L-threonine
Step 1 of 1: threonine ammonia-lyase (EC 4.3.1.19). Genes: ilvA (BX611_0330, A0A3D9RSY4)
  L-threonine = 2-oxobutanoate + NH4(+) [RHEA:22108]

Sub-pathway: L-isoleucine from 2-oxobutanoate
Step 1 of 4: acetolactate synthase (EC 2.2.1.6). Genes: BX611_0333 (A0A3D9RSV9), BX611_0332 (A0A3D9S341)
  2 pyruvate + H(+) = (2S)-2-acetolactate + CO2 [RHEA:25249]
Step 3 of 4: dihydroxy-acid dehydratase (EC 4.2.1.9). Genes: ilvD (BX611_0334, A0A3D9RZQ2)
  (2R,3R)-2,3-dihydroxy-3-methylpentanoate = (S)-3-methyl-2-oxopentanoate + H2O [RHEA:27694]
  (2R)-2,3-dihydroxy-3-methylbutanoate = 3-methyl-2-oxobutanoate + H2O [RHEA:24809]
Step 4 of 4: branched-chain-amino-acid transaminase (EC 2.6.1.42). Genes: BX611_2261 (A0A3D9RVE5)
  L-isoleucine + 2-oxoglutarate = (S)-3-methyl-2-oxopentanoate + L-glutamate [RHEA:24801]
  L-valine + 2-oxoglutarate = 3-methyl-2-oxobutanoate + L-glutamate [RHEA:24813]
  L-leucine + 2-oxoglutarate = 4-methyl-2-oxopentanoate + L-glutamate [RHEA:18321]

Not placed at a step:
Other members. Genes: BX611_0331 (A0A3D9RYW9)

Pathway: L-isoleucine biosynthesis (amino-acid biosynthesis) in Lutibacter oceani.
